# Cyanoamino acid metabolism - Bradyrhizobium ottawaense
KEGG pathway bot00460
Organism: Bradyrhizobium ottawaense (Prokaryotes > Bacteria > Alphaproteobacteria > Bradyrhizobium)
Genes are placed on KEGG's reference pathway by orthology. The organism may not use every step.
Class: Metabolism > Metabolism of other amino acids

Reactions:
Formamide => Ammonia. Formamide + H2O <=> Formate + Ammonia (R00524, EC 3.5.1.49). Catalysed by formamidase: fmdA (CIT37_09465).
alpha-Aminopropiononitrile => Alanine. alpha-Aminopropiononitrile + 2 H2O <=> Alanine + Ammonia (R03542, EC 3.5.5.1). Catalysed by nitrilase: CIT37_28405.
gamma-Amino-gamma-cyanobutanoate => Glutamate. gamma-Amino-gamma-cyanobutanoate + 2 H2O <=> Glutamate + Ammonia (R01887, EC 3.5.5.1). Catalysed by nitrilase: CIT37_28405.
L-Asparagine => L-Aspartate. L-Asparagine + H2O <=> L-Aspartate + Ammonia (R00485, EC 3.5.1.1). Catalysed by L-asparaginase: CIT37_29420.
3-Cyano-L-alanine => gamma-Glutamyl-beta-cyanoalanine. 3-Cyano-L-alanine + L-Glutamate <=> gamma-Glutamyl-beta-cyanoalanine + H2O (R03970, EC 2.3.2.2). Catalysed by gamma-glutamyltranspeptidase / glutathione hydrolase: ggt (CIT37_00615), CIT37_01775, CIT37_15365, ggt (CIT37_11485), CIT37_39250.
3-Aminopropiononitrile => gamma-Glutamyl-beta-aminopropiononitrile. 3-Aminopropiononitrile + L-Glutamate <=> gamma-Glutamyl-beta-aminopropiononitrile + H2O (R03971, EC 2.3.2.2). Catalysed by gamma-glutamyltranspeptidase / glutathione hydrolase: ggt, CIT37_01775, CIT37_15365, CIT37_39250.
Dhurrin => (S)-4-Hydroxymandelonitrile. Dhurrin + H2O <=> (S)-4-Hydroxymandelonitrile + beta-D-Glucose (R10035, EC 3.2.1.21). Catalysed by beta-glucosidase: CIT37_16400, CIT37_23375.
Glycine <=> L-Serine. 5,10-Methylenetetrahydrofolate + Glycine + H2O <=> Tetrahydrofolate + L-Serine (R00945, EC 2.1.2.1). Catalysed by glycine hydroxymethyltransferase: glyA (CIT37_28970).
Prunasin => Mandelonitrile. Prunasin + H2O <=> Mandelonitrile + D-Glucose (R02558, EC 3.2.1.21). Catalysed by beta-glucosidase: CIT37_16400, CIT37_23375.
Amygdalin => Prunasin. Prunasin + D-Glucose <=> Amygdalin + H2O (R02985, EC 3.2.1.21). Catalysed by beta-glucosidase: CIT37_16400, CIT37_23375.
Lotaustralin => (2R)-2-Hydroxy-2-methylbutanenitrile. Lotaustralin + H2O <=> (2R)-2-Hydroxy-2-methylbutanenitrile + beta-D-Glucose (R10039, EC 3.2.1.21). Catalysed by beta-glucosidase: CIT37_16400, CIT37_23375.
Linamarin => Acetone cyanohydrin. Linamarin + H2O <=> Acetone cyanohydrin + beta-D-Glucose (R10040, EC 3.2.1.21). Catalysed by beta-glucosidase: CIT37_16400, CIT37_23375.
